L-methionine biosynthesis via de novo pathway in Erithacus rubecula

Class: Amino-acid biosynthesis. Proteins placed by automatic annotation (unreviewed entries).

Sub-pathway: L-methionine from L-homocysteine (MetH route)
Step 1 of 1: methionine synthase (EC 2.1.1.13). Genes: Mtr_0 (ERIRUB_R04337, A0A7K7G870)
  (6S)-5-methyl-5,6,7,8-tetrahydrofolate + L-homocysteine = (6S)-5,6,7,8-tetrahydrofolate + L-methionine [RHEA:11172]

Not placed at a step:
Other members. Genes: Bhmt (ERIRUB_R05251, A0A7K7GJS7)
